Protein homeostasis > ubiquitin-proteasome system > 26S proteasome > 19S regulatory particle > base subcomplex > regulatory component RPT4
Solanum lycopersicum, MapMan bin assignment (MapMan store resource 539)

Identifier: 19.2.5.2.1.4
Parent bin: Protein homeostasis > ubiquitin-proteasome system > 26S proteasome > 19S regulatory particle > base subcomplex

Genes assigned to this bin (2):
- RPT4a (26S proteasomal subunit RPT4a)
- LOC101259892 (26S proteasome regulatory subunit 10B homolog A-like)
